DTDP-L-rhamnose biosynthesis in Thermodesulfobacterium geofontis OPF15

Class: Carbohydrate biosynthesis. Proteins placed by automatic annotation (unreviewed entries).

Member: dTDP-4-dehydrorhamnose 3,5-epimerase (EC 5.1.3.13). Genes: TOPB45_0354 (F8C3L1)
  dTDP-4-dehydro-6-deoxy-alpha-D-glucose = dTDP-4-dehydro-beta-L-rhamnose [RHEA:16969]
Member: dTDP-4-dehydrorhamnose reductase (EC 1.1.1.133). Genes: TOPB45_0356 (F8C3L3)
  dTDP-beta-L-rhamnose + NADP(+) = dTDP-4-dehydro-beta-L-rhamnose + NADPH + H(+) [RHEA:21796]
